Siroheme biosynthesis in Cohnella faecalis

Class: Porphyrin-containing compound metabolism. Proteins placed by automatic annotation (unreviewed entries).

Sub-pathway: sirohydrochlorin from precorrin-2
Step 1 of 1: precorrin-2 dehydrogenase (EC 1.3.1.76). Genes: D3H35_07940 (A0A398CXE4)
  precorrin-2 + NAD(+) = sirohydrochlorin + NADH + 2 H(+) [RHEA:15613]
